Protein biosynthesis > aminoacyl-tRNA synthetase activities > proline-tRNA ligase
Vanilla planifolia, MapMan bin assignment (PLAZA 5.0)

Identifier: 17.2.17
Parent bin: Protein biosynthesis > aminoacyl-tRNA synthetase activities

Genes assigned to this bin (4):
HPP92_015650, HPP92_028053, HPP92_001947, HPP92_001179
